Extracellular matrix organization

Organism: Bos taurus
Source: Reactome R-BTA-1474244; GO: extracellular matrix organization (GO:0030198)

Inferred computationally, by protein orthology, from the curated human pathway; names of forms and residue numbers follow that pathway's proteins.

Sub-pathways:
- Collagen formation
- Fibronectin matrix formation
- Integrin cell surface interactions
- Non-integrin membrane-ECM interactions
- ECM proteoglycans
- Degradation of the extracellular matrix
- Elastic fibre formation

References, PMID: 1740236, 22265890, 20080133, 2935202, 11113133, 7317031, 21917992, 12845610, 12213783, 19915869, 19965464, 17136680, 18216330, 17318226, 19779848, 21123617, 9759499, 2373244, 7785895

Participating genes (sub-pathways included) (226): 6591, A0A3Q1LKJ4, A0A3Q1LL69, A0A3Q1LLV2, A0A3Q1M0N0, A0A3Q1M4F2, A0A3Q1M970, A0A3Q1MBF2, A0A3Q1MDT9, A0A3Q1MQC5, A0A3Q1MT97, A0A3Q1N5R3, ACAN, ADAM10, ADAM15, ADAMTS14, ADAMTS2, ADAMTS3, ADAMTS4, ADAMTS5, AGRN, BCAN, BGN, BMP1, BMP10, BMP2, BMP4, BMP7, CAPN1, CAPN10, CAPN12, CAPN13, CAPN14, CAPN2, CAPN3, CAPN5, CAPN6, CAPN7, CAPNS1, CAST, CD44, CD47, CDH1, CEACAM1, CMA1B, COL10A1, COL11A1, COL11A2, COL12A1, COL13A1, COL14A1, COL16A1, COL17A1, COL18A1, COL1A2, COL20A1, COL23A1, COL26A1, COL27A1, COL28A1, COL2A1, COL3A1, COL4A1, COL4A6, COL5A1, COL5A3, COL6A1, COL6A2, COL6A3, COL6A5, COL6A6, COL8A1, COL8A2, COLGALT1, COLGALT2, COMP, CRTAP, CTRB1, CTSB, CTSD, CTSK, CTSS, CTSV, DAG1, DCN, DDR1, DDR2, DMD, DMP1, DRP2, DSPP, DTNA, DTNB, E1B6Y0, E1B762, E1BKJ3, EFEMP2, ELANE, ELN, F11R, F1MGZ4, F1MIY8, F1MPK6, F1N430, FBLN5, FBN1, FBN2, FGF2, FN1, FURIN, G3MYD9, GDF5, HAPLN1, HTRA1, IBSP, ICAM3, ICAM5, ITGA1, ITGA10, ITGA2, ITGA3, ITGA4, ITGA5, ITGA6, ITGA7, ITGA9, ITGAE, ITGAL, ITGAV, ITGB1, ITGB2, ITGB3, ITGB4, ITGB5, ITGB6, ITGB7, ITGB8, JAM2, KLK1, KLK7, KLKB1, LOC101904063, LOC112441463, LOC112442231, LOC132342121, LOC509956, LOX, LOXL1, LOXL2, LOXL3, LOXL4, LTBP1, LTBP2, LTBP3, LTBP4, LUM, MFAP3, MFAP4, MFAP5, MMP11, MMP12, MMP13, MMP14, MMP15, MMP16, MMP17, MMP19, MMP2, MMP20, MMP24, MMP25, MMP3, MMP7, MMP8, MMP9, NCAN, NID1, OPTC, P3H1, P3H2, P3H3, P4HB, PCOLCE, PCOLCE2, PECAM1, PHYKPL, PLG, PLOD1, PLOD2, PLOD3, PPIB, PRSS2, PXDN, SCUBE1, SCUBE3, SDC1, SDC2, SDC4, SERPINE1, SERPINH1, SGCA, SGCB, SGCD, SGCE, SGCG, SNTA1, SNTB1, SNTB2, SNTG2, SPP1, SSPN, TGFB1, TGFB2, TGFB3, THBS1, TLL1, TLL2, TMPRSS6, TNC, TNN, TNR, TPSB2, UTRN, VCAM1, VCAN, VTN